# Glycine, serine and threonine metabolism - Candidatus Thioglobus sp. NP1
KEGG pathway thin00260
Organism: Candidatus Thioglobus sp. NP1 (Prokaryotes > Bacteria > other Gammaproteobacteria > Thioglobus)
Genes are placed on KEGG's reference pathway by orthology. The organism may not use every step.
Class: Metabolism > Amino acid metabolism

Serine is derived from 3-phospho-D-glycerate, an intermediate of glycolysis, and glycine is derived from serine. Threonine is an essential amino acid, which animals cannot synthesize. In bacteria and plants, threonine is derived from aspartate.

Betaine biosynthesis, choline => betaine (module M00555, complete in this genome):
(1) Choline => Betaine aldehyde. Choline + Acceptor <=> Betaine aldehyde + Reduced acceptor (R01025, EC 1.1.99.1). Catalysed by choline dehydrogenase: betA (CRN91_06170), CRN91_02720.
(2) Betaine aldehyde => Betaine. Betaine aldehyde + NAD+ + H2O <=> Betaine + NADH + 2 H+ (R02565, EC 1.2.1.8). Catalysed by betaine-aldehyde dehydrogenase: CRN91_06175. Alternatively: Betaine aldehyde + NADP+ + H2O <=> Betaine + NADPH + 2 H+ (R02566, EC 1.2.1.8). Catalysed by betaine-aldehyde dehydrogenase: CRN91_06175.

Glycine cleavage system (module M00621, complete in this genome):
(1) Glycine + Lipoylprotein <=> [Protein]-S8-aminomethyldihydrolipoyllysine + CO2 (R03425, EC 1.4.4.2). Catalysed by glycine cleavage system P protein (glycine dehydrogenase): CRN91_00815.
(2) [Protein]-S8-aminomethyldihydrolipoyllysine + Tetrahydrofolate <=> Dihydrolipoylprotein + 5,10-Methylenetetrahydrofolate + Ammonia (R04125, EC 2.1.2.10). Catalysed by glycine cleavage system T protein (aminomethyltransferase): CRN91_04740, gcvT (CRN91_00825).
(3) Dihydrolipoylprotein => Lipoylprotein. Dihydrolipoylprotein + NAD+ <=> Lipoylprotein + NADH + H+ (R03815, EC 1.8.1.4). Catalysed by dihydrolipoyl dehydrogenase: lpdA (CRN91_02690).
(4) From the substrate of step 2: Glycine + Tetrahydrofolate => Ammonia + 5,10-Methylenetetrahydrofolate. Glycine + Tetrahydrofolate + NAD+ <=> 5,10-Methylenetetrahydrofolate + Ammonia + CO2 + NADH + H+ (R01221, EC 1.4.1.27). Catalysed by glycine cleavage system P protein (glycine dehydrogenase): CRN91_00815; dihydrolipoyl dehydrogenase: lpdA; glycine cleavage system T protein (aminomethyltransferase): CRN91_04740, gcvT; glycine cleavage system H protein: gcvH (CRN91_00820).

Betaine degradation, bacteria, betaine => pyruvate (module M00975, partly present):
(1) Betaine => N,N-Dimethylglycine. Betaine + NADH + H+ + Oxygen <=> N,N-Dimethylglycine + NAD+ + Formaldehyde + H2O (R13016, EC 1.14.13.251). Catalysed by glycine betaine monooxygenase B: CRN91_00785.
(2) N,N-Dimethylglycine => Sarcosine. N,N-Dimethylglycine + Tetrahydrofolate + Electron-transferring flavoprotein <=> Sarcosine + 5,10-Methylenetetrahydrofolate + Reduced electron-transferring flavoprotein (R01565, EC 1.5.8.4). Catalysed by dimethylglycine dehydrogenase: CRN91_00510, CRN91_02465, CRN91_00900, CRN91_02630.
(3) Sarcosine => Glycine. Sarcosine + H2O + Oxygen <=> Glycine + Formaldehyde + Hydrogen peroxide (R00610, EC 1.5.3.1). Catalysed by sarcosine oxidase, subunit alpha: CRN91_00770; sarcosine oxidase, subunit beta: CRN91_00780; sarcosine oxidase, subunit delta: CRN91_00775; sarcosine oxidase, subunit gamma: CRN91_00765. Alternatively: Sarcosine + Tetrahydrofolate + Oxygen <=> Glycine + 5,10-Methylenetetrahydrofolate + Hydrogen peroxide (R12967, EC 1.5.3.24). Catalysed by sarcosine oxidase, subunit alpha: CRN91_00770; sarcosine oxidase, subunit beta: CRN91_00780; sarcosine oxidase, subunit delta: CRN91_00775; sarcosine oxidase, subunit gamma: CRN91_00765.
(4) Glycine <=> L-Serine. 5,10-Methylenetetrahydrofolate + Glycine + H2O <=> Tetrahydrofolate + L-Serine (R00945, EC 2.1.2.1). Catalysed by glycine hydroxymethyltransferase: glyA (CRN91_05790).
(5) L-Serine => Pyruvate. L-Serine <=> Pyruvate + Ammonia (R00220, EC 4.3.1.17, 4.3.1.19). Catalysed by L-serine dehydratase: CRN91_00845; threonine dehydratase: ilvA (CRN91_07060).

Threonine biosynthesis, aspartate => homoserine => threonine (module M00018, partly present):
(1) L-Aspartate => 4-Phospho-L-aspartate. ATP + L-Aspartate <=> ADP + 4-Phospho-L-aspartate (R00480, EC 2.7.2.4). Catalysed by aspartate kinase: CRN91_02620.
(2) 4-Phospho-L-aspartate => L-Aspartate 4-semialdehyde. L-Aspartate 4-semialdehyde + Orthophosphate + NADP+ <=> 4-Phospho-L-aspartate + NADPH + H+ (R02291, EC 1.2.1.11). Catalysed by aspartate-semialdehyde dehydrogenase: CRN91_02825.
(3) L-Aspartate 4-semialdehyde <=> L-Homoserine. L-Homoserine + NAD+ <=> L-Aspartate 4-semialdehyde + NADH + H+ (R01773, EC 1.1.1.3). Catalysed by homoserine dehydrogenase: CRN91_07670. Alternatively: L-Homoserine + NADP+ <=> L-Aspartate 4-semialdehyde + NADPH + H+ (R01775, EC 1.1.1.3). Catalysed by homoserine dehydrogenase: CRN91_07670.
(4) L-Homoserine => O-Phospho-L-homoserine. Reaction R01771. No gene is listed for this step.
(5) O-Phospho-L-homoserine => L-Threonine. O-Phospho-L-homoserine + H2O <=> L-Threonine + Orthophosphate (R01466, EC 4.2.3.1). Catalysed by threonine synthase: CRN91_07675.

Serine biosynthesis, glycerate-3P => serine (module M00020, partly present):
(1) 3-Phospho-D-glycerate <=> 3-Phosphonooxypyruvate. Reaction R01513. No gene is listed for this step.
(2) 3-Phosphonooxypyruvate <=> O-Phospho-L-serine. O-Phospho-L-serine + 2-Oxoglutarate <=> 3-Phosphonooxypyruvate + L-Glutamate (R04173, EC 2.6.1.52). Catalysed by phosphoserine aminotransferase: CRN91_06815.
(3) O-Phospho-L-serine => L-Serine. O-Phospho-L-serine + H2O <=> L-Serine + Orthophosphate (R00582, EC 3.1.3.3). Catalysed by phosphoserine phosphatase: serB (CRN91_00935).

Ectoine degradation, ectoine => aspartate (module M00919, partly present):
(1) Ectoine => N(alpha)-Acetyl-L-2,4-diaminobutyrate. Ectoine + H2O <=> N(alpha)-Acetyl-L-2,4-diaminobutyrate (R09800, EC 3.5.4.44). Catalysed by ectoine hydrolase: CRN91_07760.
(2) N(alpha)-Acetyl-L-2,4-diaminobutyrate => L-2,4-Diaminobutanoate. N(alpha)-Acetyl-L-2,4-diaminobutyrate + H2O <=> L-2,4-Diaminobutanoate + Acetate (R09801, EC 3.5.1.125). Catalysed by N2-acetyl-L-2,4-diaminobutanoate deacetylase: doeB (CRN91_04520).
(3) L-2,4-Diaminobutanoate => L-Aspartate 4-semialdehyde. Reaction R06977. No gene is listed for this step.
(4) L-Aspartate 4-semialdehyde => L-Aspartate. Reaction R09805. No gene is listed for this step.

Further reactions:
  5-Hydroxyectoine <=> (2S,3S)-2-Acetamido-3-hydroxy-4-aminobutyrate. 5-Hydroxyectoine + H2O <=> (2S,3S)-2-Acetamido-3-hydroxy-4-aminobutyrate (R13638, EC 3.5.4.44). Catalysed by ectoine hydrolase: CRN91_07760.
  (2S,3S)-2-Acetamido-3-hydroxy-4-aminobutyrate => 4-Amino-L-allothreonine. (2S,3S)-2-Acetamido-3-hydroxy-4-aminobutyrate + H2O <=> 4-Amino-L-allothreonine + Acetate (R13639, EC 3.5.1.125). Catalysed by N2-acetyl-L-2,4-diaminobutanoate deacetylase: doeB.
  L-Threonine <=> Glycine. L-Threonine <=> Glycine + Acetaldehyde (R00751, EC 4.1.2.48). Catalysed by threonine aldolase: CRN91_00840.
  Glycine <=> Glyoxylate. Glycine + 2-Oxoglutarate <=> Glyoxylate + L-Glutamate (R00372, EC 2.6.1.44). Catalysed by alanine-glyoxylate transaminase / serine-glyoxylate transaminase / serine-pyruvate transaminase: CRN91_03865.
  Creatine => Sarcosine. Creatine + H2O <=> Sarcosine + Urea (R01566, EC 3.5.3.3). Catalysed by creatinase: CRN91_00800.
  Glycine <=> L-Allothreonine. L-Allothreonine <=> Glycine + Acetaldehyde (R06171, EC 4.1.2.48). Catalysed by threonine aldolase: CRN91_00840.
  L-Threonine => 2-Oxobutanoate. L-Threonine <=> 2-Oxobutanoate + Ammonia (R00996, EC 4.3.1.19). Catalysed by threonine dehydratase: ilvA.
  L-Serine <=> Hydroxypyruvate. L-Serine + Pyruvate <=> Hydroxypyruvate + L-Alanine (R00585, EC 2.6.1.51). Catalysed by alanine-glyoxylate transaminase / serine-glyoxylate transaminase / serine-pyruvate transaminase: CRN91_03865.
  L-Serine <=> Glycine. L-Serine + Glyoxylate <=> Hydroxypyruvate + Glycine (R00588, EC 2.6.1.45). Catalysed by alanine-glyoxylate transaminase / serine-glyoxylate transaminase / serine-pyruvate transaminase: CRN91_03865.
  L-Serine => Phosphatidylserine. CDP-diacylglycerol + L-Serine <=> CMP + Phosphatidylserine (R01800, EC 2.7.8.8). Catalysed by CDP-diacylglycerol---serine O-phosphatidyltransferase: pssA (CRN91_06695).
  L-Serine => L-Tryptophan. L-Serine + Indoleglycerol phosphate <=> L-Tryptophan + D-Glyceraldehyde 3-phosphate + H2O (R02722, EC 4.2.1.20). Catalysed by tryptophan synthase alpha chain: CRN91_02240; tryptophan synthase beta chain: trpB (CRN91_01020).
  D-Glycerate <=> Hydroxypyruvate. D-Glycerate + NAD+ <=> Hydroxypyruvate + NADH + H+ (R01388, EC 1.1.1.81). Catalysed by glyoxylate/hydroxypyruvate reductase: CRN91_00830.
  D-Glycerate <=> Hydroxypyruvate. D-Glycerate + NADP+ <=> Hydroxypyruvate + NADPH + H+ (R01392, EC 1.1.1.79, 1.1.1.81). Catalysed by glyoxylate/hydroxypyruvate reductase: CRN91_00830.
  D-Glycerate => 2-Phospho-D-glycerate. D-Glycerate + ATP <=> 2-Phospho-D-glycerate + ADP (R08572, EC 2.7.1.165). Catalysed by glycerate 2-kinase: CRN91_08200.
  2-Phospho-D-glycerate <=> 3-Phospho-D-glycerate (R01518, EC 5.4.2.12). Catalysed by 2,3-bisphosphoglycerate-independent phosphoglycerate mutase: CRN91_01245.

Modules complete in this genome:
  Betaine biosynthesis, choline => betaine (M00555)
  Glycine cleavage system (M00621)
